L-lysine biosynthesis via AAA pathway in Pricia antarctica

Class: Amino-acid biosynthesis. Proteins placed by automatic annotation (unreviewed entries).

Sub-pathway: L-lysine from L-alpha-aminoadipate (fungal route)
Step 3 of 3: saccharopine dehydrogenase (NAD(+), L-lysine-forming) (EC 1.5.1.7). Genes: SAMN05421636_105410 (A0A1G7DP50)
  L-saccharopine + NAD(+) + H2O = L-lysine + 2-oxoglutarate + NADH + H(+) [RHEA:12440]
